Organism: Cryptococcus deneoformans JEC21. Proteins placed by automatic annotation (unreviewed entries).

Other members. Genes: CNF02250 (Q5KFC2), CND00700 (Q5KJ46), CNA06020 (Q5KNM0)

Pathway: L-arginine biosynthesis (amino-acid biosynthesis) in Cryptococcus deneoformans JEC21.
